Phospholipid metabolism in Streptomyces glaucescens

Class: Lipid metabolism. Proteins placed by automatic annotation (unreviewed entries).

Member: CDP-diacylglycerol--glycerol-3-phosphate 1-phosphatidyltransferase (EC 2.7.8.5). Genes: SGLAU_24790 (A0A089Z543)
  a CDP-1,2-diacyl-sn-glycerol + sn-glycerol 3-phosphate = a 1,2-diacyl-sn-glycero-3-phospho-(1'-sn-glycero-3'-phosphate) + CMP + H(+) [RHEA:12593]
Other members. Genes: SGLAU_05540 (A0A089X7P6)
